DTDP-L-rhamnose biosynthesis in Agrococcus jenensis

Class: Carbohydrate biosynthesis. Proteins placed by automatic annotation (unreviewed entries).

Other members. Genes: EDD26_0237 (A0A3N2APQ4)
